Organism: Mus musculus
Source: Rat Genome Database disease ontology annotations
Evidence codes: ISO sequence orthology

Genes annotated directly (41):
- Ptch1 (patched 1): ISO from ClinVar PMID:16301862
- Efemp1 (epidermal growth factor-containing fibulin-like extracellular matrix protein 1): ISO from ClinVar PMID:25741868
- Matn3 (matrilin 3): ISO from ClinVar PMID:25741868
- Wnt10a (WNT family member 10A): ISO from ClinVar PMID:24449199
- Nubpl (nucleotide binding protein-like): ISO from ClinVar PMID:20818383
- Col2a1 (collagen, type II, alpha 1): ISO from ClinVar PMID:20179744
- Dock8 (dedicator of cytokinesis 8): ISO from ClinVar PMID:25167861
- Eng (endoglin): ISO from ClinVar PMID:17576681
- Mecp2 (methyl CpG binding protein 2): ISO from ClinVar PMID:25741868
- Trpv4 (transient receptor potential cation channel, subfamily V, member 4): ISO from ClinVar PMID:19232556
- Nlrp3 (NLR family, pyrin domain containing 3): ISO from ClinVar PMID:11687797
- Pkp2 (plakophilin 2): ISO from ClinVar PMID:15489853
- Ercc6 (excision repair cross-complementing rodent repair deficiency, complementation group 6): ISO from ClinVar PMID:25741868
- Kcnd3 (potassium voltage-gated channel, Shal-related family, member 3): ISO from ClinVar PMID:25741868
- Gck (glucokinase): ISO from ClinVar PMID:19790256
- Csf3 (colony stimulating factor 3 (granulocyte)): ISO from CTD PMID:7543699
- Scn2a (sodium channel, voltage-gated, type II, alpha): ISO from ClinVar PMID:25741868
- Eda (ectodysplasin-A): ISO from ClinVar PMID:16583127
- Tnfrsf13b (tumor necrosis factor receptor superfamily, member 13b): ISO from ClinVar PMID:16007086
- Rnaseh2a (ribonuclease H2, large subunit): ISO from ClinVar PMID:17846997
- Fga (fibrinogen alpha chain): ISO from ClinVar PMID:25741868
- Mvk (mevalonate kinase): ISO from CTD PMID:10369261
- Col5a1 (collagen, type V, alpha 1): ISO from ClinVar PMID:25741868
- Uba1 (ubiquitin-like modifier activating enzyme 1): ISO from ClinVar PMID:25741868
- Comp (cartilage oligomeric matrix protein): ISO from ClinVar PMID:25741868
- Umod (uromodulin): ISO from ClinVar PMID:25741868
- Tnfaip3 (tumor necrosis factor, alpha-induced protein 3): ISO from ClinVar PMID:25741868
- Tnxb (tenascin XB): ISO from ClinVar PMID:24088041
- Hpgd (hydroxyprostaglandin dehydrogenase 15 (NAD)): ISO from ClinVar PMID:25741868
- Spop (speckle-type BTB/POZ protein): ISO from ClinVar PMID:25741868
- Nod2 (nucleotide-binding oligomerization domain containing 2): ISO from ClinVar PMID:25741868
- Clcn4 (chloride channel, voltage-sensitive 4): ISO from ClinVar PMID:28492532
- Apob (apolipoprotein B): ISO from ClinVar PMID:10388479
- Asah1 (N-acylsphingosine amidohydrolase 1): ISO from ClinVar PMID:10610716
- Xk (X-linked Kx blood group antigen, Kell and VPS13A binding protein): ISO from ClinVar PMID:25741868
- Satb2 (special AT-rich sequence binding protein 2): ISO from ClinVar PMID:25356970
- Alpl (alkaline phosphatase, liver/bone/kidney): ISO from ClinVar PMID:25741868
- Mefv (Mediterranean fever): ISO from ClinVar PMID:22995991
- Afg3l2 (AFG3-like AAA ATPase 2): ISO from ClinVar PMID:20725928
- Scn5a (sodium channel, voltage-gated, type V, alpha): ISO from ClinVar PMID:17905336
- Bdnf (brain derived neurotrophic factor): treatment, ISO PMID:31479064

Genes annotated directly: ISO from ClinVar (6):
Col3a1, Col4a1, Hgd, Pitx2, Sos1, Stag1

Disease: Arthralgia
Pain in the joint.
Identifier: DOID:9006065
Synonyms: Arthralgias; Joint Pain; Joint Pains; Polyarthralgia; Polyarthralgias
Parent terms: is a arthropathy; is a Pain
